Target: OPN1SW
Organism: Homo sapiens
Evidence: text mining, prediction, high-throughput screens or automatic expansion of pathway diagrams; not curated as such by hand
Identifier: P03999
Protein name: Short-wave-sensitive opsin 1

Text-mined or predicted regulation:
- CRX (Cone-rod homeobox protein) induces transcription of OPN1SW [ExTRI; PMID 16574740, 19014374]
- THRB (Thyroid hormone receptor beta) represses transcription of OPN1SW [ExTRI, GEREDB; PMID 17242361, 17436273]
- NR2F1 (COUP transcription factor 1) represses transcription of OPN1SW [GEREDB; PMID 19812316]
- NR2F2 (COUP transcription factor 2) represses transcription of OPN1SW [GEREDB; PMID 19812316]
- NRL (Neural retina-specific leucine zipper protein) induces transcription of OPN1SW [ExTRI; PMID 17242361]
- RORA (Nuclear receptor ROR-alpha) induces transcription of OPN1SW [ExTRI; PMID 19014374]
- Transcription factors without a cited paper, each regulates transcription of OPN1SW: BDP1, POLR3A [ENCODE-proximal]; FOS, ZNF263 [PAZAR, DoRothEA confidence D]